Phospholipid metabolism in Leptocoma aspasia

Class: Lipid metabolism. Proteins placed by automatic annotation (unreviewed entries).

Member: phosphatidate phosphatase (EC 3.1.3.4); diacylglycerol diphosphate phosphatase (EC 3.6.1.75); 2-lysophosphatidate phosphatase (EC 3.1.3.106). Genes: Plpp1 (LEPASP_R00805, A0A7L0VIX2)
  a 1,2-diacyl-sn-glycero-3-phosphate + H2O = a 1,2-diacyl-sn-glycerol + phosphate [RHEA:27429]
  1,2-di-(9Z-octadecenoyl)-sn-glycero-3-phosphate + H2O = 1,2-di-(9Z-octadecenoyl)-sn-glycerol + phosphate [RHEA:43244]
  (9Z)-octadecenoyl-sn-glycero-3-phosphate + H2O = (9Z-octadecenoyl)-glycerol + phosphate [RHEA:50884]
  1,2-dihexadecanoyl-sn-glycero-3-phosphate + H2O = 1,2-dihexadecanoyl-sn-glycerol + phosphate [RHEA:43236]
  a monoacyl-sn-glycero-3-phosphate + H2O = a monoacylglycerol + phosphate [RHEA:46736]
  N-(9Z-octadecenoyl)-ethanolamine phosphate + H2O = N-(9Z-octadecenoyl) ethanolamine + phosphate [RHEA:62160]
  an N-acylsphing-4-enine 1-phosphate + H2O = an N-acylsphing-4-enine + phosphate [RHEA:33743]
  sphing-4-enine 1-phosphate + H2O = sphing-4-enine + phosphate [RHEA:27518]
  N-(octanoyl)-sphing-4-enine-1-phosphate + H2O = N-octanoylsphing-4-enine + phosphate [RHEA:62040]
  a 1,2-diacyl-sn-glycerol 3-diphosphate + H2O = a 1,2-diacyl-sn-glycero-3-phosphate + phosphate + H(+) [RHEA:27449]
  1-(9Z-octadecenoyl)-sn-glycero-3-phosphate + H2O = 1-(9Z-octadecenoyl)-sn-glycerol + phosphate [RHEA:39835]
  a 1-acyl-sn-glycero-3-phosphate + H2O = a 1-acyl-sn-glycerol + phosphate [RHEA:33155]
  1-hexadecanoyl-2-(9Z-octadecenoyl)-sn-glycero-3-phosphate + H2O = 1-hexadecanoyl-2-(9Z-octadecenoyl)-sn-glycerol + phosphate [RHEA:41255]
Other members. Genes: Lpcat1 (LEPASP_R09744, A0A7L0UZV6), Plpp4 (LEPASP_R07103, A0A7L0VA68), Plpp5 (LEPASP_R14100, A0A7L0VKJ6)
